Organism: Leersia perrieri
Source: PlantRegMap
Method: promoter scan with the factor's binding motif, no further support

Genes with the motif in their promoter (234):
EPlLPEG00000000642, EPlLPEG00000001025, EPlLPEG00000001307, EPlLPEG00000001324, EPlLPEG00000001325, EPlLPEG00000001328, EPlLPEG00000001569, EPlLPEG00000001971, LPERR01G01700, LPERR01G02110, LPERR01G03580, LPERR01G05860, LPERR01G06630, LPERR01G09600, LPERR01G09820, LPERR01G10160, LPERR01G15530, LPERR01G18640, LPERR01G18880, LPERR01G19960, LPERR01G20390, LPERR01G22440, LPERR01G22920, LPERR01G23030, LPERR01G25330,
LPERR01G25770, LPERR01G27190, LPERR01G27390, LPERR01G27730, LPERR01G28540, LPERR01G30070, LPERR01G32270, LPERR01G33630, LPERR02G02640, LPERR02G02770, LPERR02G06420, LPERR02G07140, LPERR02G08360, LPERR02G08880, LPERR02G09390, LPERR02G09930, LPERR02G10180, LPERR02G10660, LPERR02G14710, LPERR02G17490, LPERR02G17580, LPERR02G18620, LPERR02G18720, LPERR02G18980, LPERR02G20090,
LPERR02G20640, LPERR02G21970, LPERR02G22170, LPERR02G22360, LPERR02G24540, LPERR02G26090, LPERR02G26380, LPERR02G30290, LPERR03G01650, LPERR03G03260, LPERR03G03840, LPERR03G05820, LPERR03G07200, LPERR03G07270, LPERR03G07700, LPERR03G10740, LPERR03G12830, LPERR03G14290, LPERR03G16340, LPERR03G18100, LPERR03G20290, LPERR03G20860, LPERR03G23300, LPERR03G24620, LPERR03G27080,
LPERR03G29210, LPERR03G30760, LPERR03G30770, LPERR03G32850, LPERR03G34680, LPERR03G34690, LPERR04G03000, LPERR04G04620, LPERR04G07870, LPERR04G08910, LPERR04G08990, LPERR04G09910, LPERR04G09920, LPERR04G10700, LPERR04G11850, LPERR04G12700, LPERR04G12720, LPERR04G13660, LPERR04G14910, LPERR04G17180, LPERR04G17410, LPERR04G17420, LPERR04G17630, LPERR04G18780, LPERR04G22050,
LPERR04G25250, LPERR05G01020, LPERR05G02200, LPERR05G02260, LPERR05G02280, LPERR05G02620, LPERR05G02760, LPERR05G02770, LPERR05G03050, LPERR05G05360, LPERR05G05670, LPERR05G06500, LPERR05G07370, LPERR05G07540, LPERR05G07790, LPERR05G14750, LPERR05G16190, LPERR05G16560, LPERR05G17260, LPERR05G17280, LPERR05G17680, LPERR05G17800, LPERR05G18640, LPERR05G18730, LPERR05G19140,
LPERR05G19530, LPERR05G20540, LPERR05G20970, LPERR05G22190, LPERR05G22330, LPERR05G22390, LPERR05G22520, LPERR05G22790, LPERR06G03060, LPERR06G03110, LPERR06G05310, LPERR06G07090, LPERR06G07130, LPERR06G07200, LPERR06G07420, LPERR06G17990, LPERR06G18670, LPERR06G19140, LPERR06G19430, LPERR06G21720, LPERR06G21890, LPERR06G22170, LPERR06G23060, LPERR07G00890, LPERR07G00900,
LPERR07G02980, LPERR07G03060, LPERR07G03070, LPERR07G03490, LPERR07G03770, LPERR07G05980, LPERR07G06170, LPERR07G08590, LPERR07G10020, LPERR07G10890, LPERR07G14130, LPERR07G14140, LPERR07G14690, LPERR07G14790, LPERR07G15150, LPERR07G16120, LPERR07G16300, LPERR07G21920, LPERR07G23220, LPERR07G23780, LPERR07G23950, LPERR08G03110, LPERR08G04440, LPERR08G08220, LPERR08G08890,
LPERR08G09690, LPERR08G10530, LPERR08G11070, LPERR08G11760, LPERR08G14200, LPERR08G14740, LPERR08G15870, LPERR08G16200, LPERR08G17700, LPERR08G17940, LPERR08G18590, LPERR08G19290, LPERR08G19660, LPERR08G20110, LPERR09G01340, LPERR09G05220, LPERR09G05510, LPERR09G05970, LPERR09G06300, LPERR09G08400, LPERR09G09720, LPERR09G10430, LPERR09G12840, LPERR09G15230, LPERR10G00200,
LPERR10G06080, LPERR10G08010, LPERR10G08460, LPERR10G11390, LPERR10G11590, LPERR10G11600, LPERR10G12700, LPERR10G13600, LPERR10G14580, LPERR10G15290, LPERR11G02830, LPERR11G03090, LPERR11G03910, LPERR11G08280, LPERR11G08370, LPERR11G09010, LPERR11G10480, LPERR11G10740, LPERR11G11080, LPERR11G11190, LPERR11G12900, LPERR11G13340, LPERR11G13490, LPERR11G15080, LPERR11G16000,
LPERR11G17090, LPERR11G17520, LPERR11G19320, LPERR11G19390, LPERR12G02510, LPERR12G07550, LPERR12G07610, LPERR12G13940, LPERR12G14330

Regulon: LPERR07G12350 targets
